Gut microbiome atlas model msp_0861: Nicotinate and nicotinamide metabolism
Organism: unclassified Oscillibacter (metagenomic species pangenome msp_0861)
13 reactions.
The model file names no subsystems; reactions are grouped by the subsystem or pathway that their identifiers have in BiGG, VMH, KEGG or MetaCyc, so a group may be only a fragment of its pathway.

1. ATP:NAD+ 2'-phosphotransferase (rxn00077), EC 2.7.1.23
   ATP + NAD => NADP + ADP  (cytosol)

2. ATP:nicotinamide-nucleotide adenylyltransferase (rxn00105), EC 2.7.7.1, 2.7.7.18
   ATP + Nicotinamide ribonucleotide <=> NAD + PPi  (cytosol)

3. L-aspartate oxidase (rxn00338), EC 1.4.3.16
   O2 + L-Aspartate => H2O2 + H+ + Iminoaspartate  (cytosol)

4. nicotinate:NADP+ 6-oxidoreductase (hydroxylating) (rxn01261), EC 1.17.1.5
   NADPH + H+ + 6-Hydroxynicotinate => H2O + NADP + Niacin  (cytosol)

5. Nicotinate D-ribonucleotide:pyrophosphate phosphoribosyltransferase (rxn01265), EC 2.4.2.11
   PPi + Nicotinate ribonucleotide <=> H+ + PRPP + Niacin  (cytosol)

6. Nicotinate D-ribonucleoside:orthophosphate ribosyltransferase (rxn01647), EC 2.4.2.1
   Phosphate + Nicotinate D-ribonucleoside <=> Niacin + Ribose 1-phosphate  (cytosol)

7. N-Ribosylnicotinamide:orthophosphate ribosyltransferase (rxn01646), EC 2.4.2.1
   Phosphate + N-Ribosylnicotinamide <=> Nicotinamide + Ribose 1-phosphate  (cytosol)

8. Nicotinamide-D-ribonucleotide amidohydrolase (rxn01669), EC 3.5.1.42
   H2O + Nicotinamide ribonucleotide => NH3 + Nicotinate ribonucleotide  (cytosol)

9. ATP:nicotinamide-nucleotide adenylyltransferase (rxn02155), EC 2.7.7.1, 2.7.7.18
   ATP + Nicotinate ribonucleotide <=> PPi + Deamido-NAD  (cytosol)

10. Deamido-NAD+:L-glutamine amido-ligase (AMP-forming) (rxn00190), EC 6.3.5.1
   H2O + ATP + L-Glutamine + Deamido-NAD => NAD + PPi + AMP + L-Glutamate  (cytosol)

11. Nicotinate D-ribonucleotide phosphohydrolase (rxn02400), EC 3.1.3.5
   H2O + Nicotinate ribonucleotide => Phosphate + H+ + Nicotinate D-ribonucleoside  (cytosol)

12. Nicotinamide ribonucleotide phosphohydrolase (rxn01670), EC 3.1.3.5
   H2O + Nicotinamide ribonucleotide => Phosphate + H+ + N-Ribosylnicotinamide  (cytosol)

13. N-Ribosylnicotinamide ribohydrolase (rxn00942), EC 3.2.2.1
   H2O + N-Ribosylnicotinamide => H+ + D-Ribose + Nicotinamide  (cytosol)